# Styrene degradation - Erythrobacter sp. THAF29
KEGG pathway erf00643
Organism: Erythrobacter sp. THAF29 (Prokaryotes > Bacteria > Alphaproteobacteria > Erythrobacter)
Projected from a reference pathway through KEGG orthologs, so not all of it need apply to this organism.
Class: Metabolism > Xenobiotics biodegradation and metabolism

Reactions:
- 4-Maleylacetoacetate <=> 4-Fumarylacetoacetate (R03181, EC 5.2.1.2). Catalysed by maleylacetoacetate isomerase: nagL (FIU90_13030).
- 4-Fumarylacetoacetate => Fumarate + Acetoacetate. Acetoacetate + Fumarate <=> 4-Fumarylacetoacetate + H2O (R01364, EC 3.7.1.2). Catalysed by fumarylacetoacetate (FAA) hydrolase: FIU90_13035.
- Acrylamide => Acrylic acid. Acrylic acid + Ammonia <=> Acrylamide + H2O (R05551, EC 3.5.1.4). Catalysed by amidase: amdA (FIU90_05290), gatA2 (FIU90_11905).
- 2-Phenylacetamide => Phenylacetic acid. 2-Phenylacetamide + H2O <=> Phenylacetic acid + Ammonia (R02540, EC 3.5.1.4). Catalysed by amidase: amdA, gatA2.
- Phenylacetonitrile => Phenylacetic acid. Phenylacetonitrile + 2 H2O <=> Phenylacetic acid + Ammonia (R07855, EC 3.5.5.1). Catalysed by nitrilase: FIU90_11410.
